Biotin biosynthesis in Sphingobacterium siyangense

Class: Cofactor biosynthesis. Proteins placed by automatic annotation (unreviewed entries).

Sub-pathway: 7,8-diaminononanoate from 8-amino-7-oxononanoate (SAM route)
Step 1 of 1: adenosylmethionine--8-amino-7-oxononanoate transaminase (EC 2.6.1.62). Genes: bioA (BCY89_23230, A0A420G5A9)
  (8S)-8-amino-7-oxononanoate + S-adenosyl-L-methionine = S-adenosyl-4-methylsulfanyl-2-oxobutanoate + (7R,8S)-7,8-diammoniononanoate [RHEA:16861]

Sub-pathway: biotin from 7,8-diaminononanoate
Step 1 of 2: dethiobiotin synthase (EC 6.3.3.3). Genes: bioD (BCY89_23210, A0A420G503)
  (7R,8S)-7,8-diammoniononanoate + CO2 + ATP = (4R,5S)-dethiobiotin + ADP + phosphate + 3 H(+) [RHEA:15805]
  (7R,8S)-8-amino-7-(carboxyamino)nonanoate + ATP = (4R,5S)-dethiobiotin + ADP + phosphate + H(+) [RHEA:63684]
Step 2 of 2: biotin synthase (EC 2.8.1.6). Genes: bioB (BCY89_23235, A0A420G4X1)
  (4R,5S)-dethiobiotin + (sulfur carrier)-SH + 2 reduced [2Fe-2S]-[ferredoxin] + 2 S-adenosyl-L-methionine = (sulfur carrier)-H + biotin + 2 5'-deoxyadenosine + 2 L-methionine + 2 oxidized [2Fe-2S]-[ferredoxin] [RHEA:22060]

Not placed at a step:
Member: malonyl-[acyl-carrier protein] O-methyltransferase (EC 2.1.1.197). Genes: bioC (BCY89_23215, A0A420G5E7)
  malonyl-[ACP] + S-adenosyl-L-methionine = malonyl-[ACP] methyl ester + S-adenosyl-L-homocysteine [RHEA:17105]
